Organism: Sutterella wadsworthensis 2_1_59BFAA. Proteins placed by automatic annotation (unreviewed entries).

Sub-pathway: 1-deoxy-D-xylulose 5-phosphate from D-glyceraldehyde 3-phosphate and pyruvate
Step 1 of 1: 1-deoxy-D-xylulose-5-phosphate synthase (EC 2.2.1.7). Genes: dxs (HMPREF9465_01606, K1JL23)
  D-glyceraldehyde 3-phosphate + pyruvate + H(+) = 1-deoxy-D-xylulose 5-phosphate + CO2 [RHEA:12605]

Pathway: 1-deoxy-D-xylulose 5-phosphate biosynthesis (metabolic intermediate biosynthesis) in Sutterella wadsworthensis 2_1_59BFAA.
